Complex: Predicted complex CDCA7L-DIAPH2-S100A6-ZNF821
Organism: Homo sapiens
Complex Portal accession: CPX-11160

Components:
- DIAPH2 (Protein diaphanous homolog 2, UniProt O60879)
- ZNF821 (Zinc finger protein 821, UniProt O75541)
- S100A6 (Protein S100-A6, UniProt P06703)
- CDCA7L (Cell division cycle-associated 7-like protein, UniProt Q96GN5)

hu.MAP: huMAP3_13365.1
Evidence: machine learning method evidence used in automatic assertion (ECO:0008004)